IMP biosynthesis via de novo pathway in Duganella vulcania

Class: Purine metabolism. Proteins placed by automatic annotation (unreviewed entries).

Sub-pathway: IMP from 5-formamido-1-(5-phospho-D-ribosyl)imidazole-4-carboxamide
Step 1 of 1: IMP cyclohydrolase (EC 3.5.4.10); phosphoribosylaminoimidazolecarboxamide formyltransferase (EC 2.1.2.3). Genes: purH (GTP81_00645, A0A845HCU9)
  IMP + H2O = 5-formamido-1-(5-phospho-D-ribosyl)imidazole-4-carboxamide [RHEA:18445]
  (6R)-10-formyltetrahydrofolate + 5-amino-1-(5-phospho-beta-D-ribosyl)imidazole-4-carboxamide = 5-formamido-1-(5-phospho-D-ribosyl)imidazole-4-carboxamide + (6S)-5,6,7,8-tetrahydrofolate [RHEA:22192]

Sub-pathway: N(1)-(5-phospho-D-ribosyl)glycinamide from 5-phospho-alpha-D-ribose 1-diphosphate
Step 1 of 2: amidophosphoribosyltransferase (EC 2.4.2.14). Genes: purF (GTP81_23655, A0A845HQG3)
  5-phospho-beta-D-ribosylamine + L-glutamate + diphosphate = 5-phospho-alpha-D-ribose 1-diphosphate + L-glutamine + H2O [RHEA:14905]
Step 2 of 2: phosphoribosylamine--glycine ligase (EC 6.3.4.13). Genes: purD (GTP81_13895, A0A845HGG2)
  5-phospho-beta-D-ribosylamine + glycine + ATP = N(1)-(5-phospho-beta-D-ribosyl)glycinamide + ADP + phosphate + H(+) [RHEA:17453]

Sub-pathway: N(2)-formyl-N(1)-(5-phospho-D-ribosyl)glycinamide from N(1)-(5-phospho-D-ribosyl)glycinamide (10-formyl THF route)
Step 1 of 1: phosphoribosylglycinamide formyltransferase 1 (EC 2.1.2.2). Genes: purN (GTP81_07675, A0A845HDB5)
  N(1)-(5-phospho-beta-D-ribosyl)glycinamide + (6R)-10-formyltetrahydrofolate = N(2)-formyl-N(1)-(5-phospho-beta-D-ribosyl)glycinamide + (6S)-5,6,7,8-tetrahydrofolate + H(+) [RHEA:15053]

Sub-pathway: N(2)-formyl-N(1)-(5-phospho-D-ribosyl)glycinamide from N(1)-(5-phospho-D-ribosyl)glycinamide (formate route)
Step 1 of 1: phosphoribosylglycinamide formyltransferase 2 (EC 6.3.1.21). Genes: purT (GTP81_03845, A0A845HGS8)
  N(1)-(5-phospho-beta-D-ribosyl)glycinamide + formate + ATP = N(2)-formyl-N(1)-(5-phospho-beta-D-ribosyl)glycinamide + ADP + phosphate + H(+) [RHEA:24829]

Sub-pathway: 5-amino-1-(5-phospho-D-ribosyl)imidazole from N(2)-formyl-N(1)-(5-phospho-D-ribosyl)glycinamide
Step 1 of 2: phosphoribosylformylglycinamidine synthase (EC 6.3.5.3). Genes: purL (GTP81_03770, A0A845HAS6)
  N(2)-formyl-N(1)-(5-phospho-beta-D-ribosyl)glycinamide + L-glutamine + ATP + H2O = 2-formamido-N(1)-(5-O-phospho-beta-D-ribosyl)acetamidine + L-glutamate + ADP + phosphate + H(+) [RHEA:17129]
Step 2 of 2: phosphoribosylformylglycinamidine cyclo-ligase (EC 6.3.3.1). Genes: purM (GTP81_05840, A0A845GLI2)
  2-formamido-N(1)-(5-O-phospho-beta-D-ribosyl)acetamidine + ATP = 5-amino-1-(5-phospho-beta-D-ribosyl)imidazole + ADP + phosphate + H(+) [RHEA:23032]

Sub-pathway: 5-amino-1-(5-phospho-D-ribosyl)imidazole-4-carboxylate from 5-amino-1-(5-phospho-D-ribosyl)imidazole (N5-CAIR route)
Step 1 of 2: 5-(carboxyamino)imidazole ribonucleotide synthase (EC 6.3.4.18). Genes: purK (GTP81_05635, A0A845HHU8)
  5-amino-1-(5-phospho-beta-D-ribosyl)imidazole + hydrogencarbonate + ATP = 5-carboxyamino-1-(5-phospho-D-ribosyl)imidazole + ADP + phosphate + 2 H(+) [RHEA:19317]
Step 2 of 2: 5-(carboxyamino)imidazole ribonucleotide mutase (EC 5.4.99.18). Genes: purE (GTP81_05640, A0A845GMY9)
  5-carboxyamino-1-(5-phospho-D-ribosyl)imidazole + H(+) = 5-amino-1-(5-phospho-D-ribosyl)imidazole-4-carboxylate [RHEA:13193]

Sub-pathway: 5-amino-1-(5-phospho-D-ribosyl)imidazole-4-carboxamide from 5-amino-1-(5-phospho-D-ribosyl)imidazole-4-carboxylate
Step 1 of 2: phosphoribosylaminoimidazolesuccinocarboxamide synthase (EC 6.3.2.6). Genes: purC (GTP81_05645, A0A845HC68)
  5-amino-1-(5-phospho-D-ribosyl)imidazole-4-carboxylate + L-aspartate + ATP = (2S)-2-[5-amino-1-(5-phospho-beta-D-ribosyl)imidazole-4-carboxamido]succinate + ADP + phosphate + 2 H(+) [RHEA:22628]
Step 2 of 2: adenylosuccinate lyase (EC 4.3.2.2). Genes: purB (GTP81_12130, A0A845HFI0)
  (2S)-2-[5-amino-1-(5-phospho-beta-D-ribosyl)imidazole-4-carboxamido]succinate = 5-amino-1-(5-phospho-beta-D-ribosyl)imidazole-4-carboxamide + fumarate [RHEA:23920]
  N(6)-(1,2-dicarboxyethyl)-AMP = fumarate + AMP [RHEA:16853]

Sub-pathway: formate from 10-formyl-5,6,7,8-tetrahydrofolate
Step 1 of 1: formyltetrahydrofolate deformylase (EC 3.5.1.10). Genes: purU (GTP81_24010, A0A845HQS4)
  (6R)-10-formyltetrahydrofolate + H2O = (6S)-5,6,7,8-tetrahydrofolate + formate + H(+) [RHEA:19833]
